Pathway: Arginine biosynthesis - Paraburkholderia caffeinilytica
KEGG pathway pcaf00220
Organism: Paraburkholderia caffeinilytica (Prokaryotes > Bacteria > Betaproteobacteria > Paraburkholderia)
Genes are placed on KEGG's reference pathway by orthology. The organism may not use every step.
Class: Metabolism > Amino acid metabolism

Ornithine biosynthesis, glutamate => ornithine (module M00028, complete in this genome)
(1) L-Glutamate => N-Acetyl-L-glutamate. Acetyl-CoA + L-Glutamate <=> CoA + N-Acetyl-L-glutamate (R00259, EC 2.3.1.1). Catalysed by glutamate N-acetyltransferase / amino-acid N-acetyltransferase: DSC91_004879; amino-acid N-acetyltransferase: DSC91_003985.
(2) N-Acetyl-L-glutamate => N-Acetyl-L-glutamate 5-phosphate. ATP + N-Acetyl-L-glutamate <=> ADP + N-Acetyl-L-glutamate 5-phosphate (R02649, EC 2.7.2.8). Catalysed by acetylglutamate kinase: DSC91_005501.
(3) N-Acetyl-L-glutamate 5-phosphate => N-Acetyl-L-glutamate 5-semialdehyde. N-Acetyl-L-glutamate 5-semialdehyde + Orthophosphate + NADP+ <=> N-Acetyl-L-glutamate 5-phosphate + NADPH + H+ (R03443, EC 1.2.1.38). Catalysed by N-acetyl-gamma-glutamyl-phosphate reductase: DSC91_001022, DSC91_005099.
(4) N-Acetyl-L-glutamate 5-semialdehyde => N-Acetylornithine. N-Acetylornithine + 2-Oxoglutarate <=> N-Acetyl-L-glutamate 5-semialdehyde + L-Glutamate (R02283, EC 2.6.1.11). Catalysed by acetylornithine/N-succinyldiaminopimelate aminotransferase: DSC91_004544.
(5) N-Acetylornithine => L-Ornithine. N-Acetylornithine + H2O <=> Acetate + L-Ornithine (R00669, EC 3.5.1.16). Catalysed by acetylornithine deacetylase: DSC91_002660. Alternatively: N-Acetylornithine + L-Glutamate <=> L-Ornithine + N-Acetyl-L-glutamate (R02282, EC 2.3.1.35). Catalysed by glutamate N-acetyltransferase / amino-acid N-acetyltransferase: DSC91_004879.

Arginine biosynthesis, ornithine => arginine (module M00844, complete in this genome)
(1) Carbamoyl phosphate + L-Ornithine => L-Citrulline. Carbamoyl phosphate + L-Ornithine <=> Orthophosphate + L-Citrulline (R01398, EC 2.1.3.3). Catalysed by ornithine carbamoyltransferase: DSC91_004615.
(2) L-Citrulline + L-Aspartate => N-(L-Arginino)succinate. ATP + L-Citrulline + L-Aspartate <=> AMP + Diphosphate + N-(L-Arginino)succinate (R01954, EC 6.3.4.5). Catalysed by argininosuccinate synthase: DSC91_004616.
(3) N-(L-Arginino)succinate => L-Arginine + Fumarate. N-(L-Arginino)succinate <=> Fumarate + L-Arginine (R01086, EC 4.3.2.1). Catalysed by argininosuccinate lyase: DSC91_003345, DSC91_006210.

Ornithine-ammonia cycle (module M00978, partly present)
(1) Ammonia => L-Glutamine. ATP + L-Glutamate + Ammonia <=> ADP + Orthophosphate + L-Glutamine (R00253, EC 6.3.1.2). Catalysed by glutamine synthetase: DSC91_001067, DSC91_002159, DSC91_007478.
(2) L-Glutamine => Carbamoyl phosphate. 2 ATP + L-Glutamine + HCO3- + H2O <=> 2 ADP + Orthophosphate + L-Glutamate + Carbamoyl phosphate (R00575, EC 6.3.5.5). Catalysed by carbamoyl-phosphate synthase large subunit: DSC91_004251.
(3) Carbamoyl phosphate => L-Citrulline. Reaction R01398 (DSC91_004615), as in step 1 of module M00844.
(4) L-Citrulline => N-(L-Arginino)succinate. Reaction R01954 (DSC91_004616), as in step 2 of module M00844.
(5) N-(L-Arginino)succinate => L-Arginine. Reaction R01086 (DSC91_003345, DSC91_006210), as in step 3 of module M00844.
(6) L-Arginine => CO2 + Ammonia. Reaction R13308. No gene is listed for this step.

Further reactions
- N-Acetyl-L-citrulline => L-Citrulline. N-Acetyl-L-citrulline + H2O <=> Acetate + L-Citrulline (R09107, EC 3.5.1.16). Catalysed by acetylornithine deacetylase: DSC91_002660.
- L-Glutamate <=> Ammonia. L-Glutamate + NAD+ + H2O <=> 2-Oxoglutarate + Ammonia + NADH + H+ (R00243, EC 1.4.1.2, 1.4.1.3). Catalysed by glutamate dehydrogenase (NAD(P)+): DSC91_004781; glutamate dehydrogenase: DSC91_000830.
- L-Glutamate <=> Ammonia. L-Glutamate + NADP+ + H2O <=> 2-Oxoglutarate + Ammonia + NADPH + H+ (R00248, EC 1.4.1.3). Catalysed by glutamate dehydrogenase (NAD(P)+): DSC91_004781.
- L-Glutamine => Ammonia. L-Glutamine + H2O <=> L-Glutamate + Ammonia (R00256, EC 3.5.1.2, 3.5.1.38, 6.3.5.5). Catalysed by glutaminase: DSC91_001212; carbamoyl-phosphate synthase large subunit: DSC91_004251; glutamin-(asparagin-)ase: DSC91_000094.
- Urea <=> Urea-1-carboxylate. ATP + Urea + HCO3- <=> ADP + Orthophosphate + Urea-1-carboxylate (R00774, EC 6.3.4.6). Catalysed by urea/guanidine carboxylase: DSC91_001404.
- Urea => Ammonia + HCO3-. Urea + 2 H2O <=> HCO3- + 2 Ammonia (R13420, EC 3.5.1.5). Catalysed by urease subunit alpha: DSC91_006091; urease subunit beta: DSC91_006092; urease subunit gamma: DSC91_006093.

Compounds on the reference map, across all species
CO2; Ammonia; L-Glutamate; 2-Oxoglutarate; L-Aspartate; L-Arginine; L-Glutamine; L-Ornithine; Urea; Fumarate; Carbamoyl phosphate; L-Citrulline; N-Acetylornithine; N-Acetyl-L-glutamate; Urea-1-carboxylate; N-Acetyl-L-glutamate 5-semialdehyde; N-(L-Arginino)succinate; N-Acetyl-L-glutamate 5-phosphate; N-Acetyl-L-citrulline; LysW-L-glutamate; LysW-L-glutamyl 5-phosphate; LysW-L-glutamate 5-semialdehyde; LysW-L-ornithine

Modules complete in this genome
- Ornithine biosynthesis, glutamate => ornithine (M00028)
- Arginine biosynthesis, ornithine => arginine (M00844)

Related pathways
- Citrate cycle (TCA cycle); Pyrimidine metabolism; Alanine, aspartate and glutamate metabolism; Arginine and proline metabolism; D-Amino acid metabolism; Nitrogen metabolism
